Valine, leucine and isoleucine biosynthesis in unclassified Clostridiales 5 (metagenomic species pangenome msp_0759)
Subsystem of Gut microbiome atlas model msp_0759, a genome-scale metabolic model of unclassified Clostridiales 5 (metagenomic species pangenome msp_0759). It holds 6 reactions.
The model file names no subsystems; reactions are grouped by the subsystem or pathway that their identifiers have in BiGG, VMH, KEGG or MetaCyc, so a group may be only a fragment of its pathway.

1. L-Valine:pyruvate aminotransferase, EC 2.6.1.66
   Pyruvate + L-Valine ⇌ L-Alanine + 3-Methyl-2-oxobutanoate  (cytosol)

2. (R)-2-Methylmalate hydro-lyase, EC 4.2.1.35
   D-Citramalate ⇌ H2O + Citraconate  (cytosol)

3. rxn02751
   H2O + Citraconate ⇌ D-erythro-3-Methylmalate  (cytosol)

4. 2-Isopropylmalate hydro-lyase, EC 4.2.1.33
   2-Isopropylmalate ⇌ H2O + 2-Isopropylmaleate  (cytosol)

5. 3-Isopropylmalate hydro-lyase, EC 4.2.1.33
   3-Isopropylmalate ⇌ H2O + 2-Isopropylmaleate  (cytosol)

6. (R)-2,3-Dihydroxy-3-methylpentanoate hydro-lyase, EC 4.2.1.9
   2,3-Dihydroxy-3-methylvalerate → H2O + 3MOP  (cytosol)